Coenzyme A biosynthesis in Streptomyces qaidamensis

Class: Cofactor biosynthesis. Proteins placed by automatic annotation (unreviewed entries).

Sub-pathway: CoA from (R)-pantothenate
Step 1 of 5: pantothenate kinase (EC 2.7.1.33). Genes: coaX (A4E84_22795, A0A143C3J7), coaA (A4E84_24440, A0A143C4R8)
  (R)-pantothenate + ATP = (R)-4'-phosphopantothenate + ADP + H(+) [RHEA:16373]
Step 3 of 5: phosphopantothenoylcysteine decarboxylase (EC 4.1.1.36); phosphopantothenate--cysteine ligase (CTP) (EC 6.3.2.5). Genes: coaBC (A4E84_07235, A0A143BWV6)
  N-[(R)-4-phosphopantothenoyl]-L-cysteine + H(+) = (R)-4'-phosphopantetheine + CO2 [RHEA:16793]
  (R)-4'-phosphopantothenate + L-cysteine + CTP = N-[(R)-4-phosphopantothenoyl]-L-cysteine + CMP + diphosphate + H(+) [RHEA:19397]
Step 4 of 5: pantetheine-phosphate adenylyltransferase (EC 2.7.7.3). Genes: coaD (A4E84_28545, A0A143C826)
  (R)-4'-phosphopantetheine + ATP + H(+) = 3'-dephospho-CoA + diphosphate [RHEA:19801]
Step 5 of 5: dephospho-CoA kinase (EC 2.7.1.24). Genes: coaE (A4E84_10285, A0A143BXK8)
  3'-dephospho-CoA + ATP = ADP + CoA + H(+) [RHEA:18245]
